Gut microbiome atlas model msp_0191: Lipoic acid metabolism
Organism: unclassified Butyricimonas (metagenomic species pangenome msp_0191)
4 reactions.
The model file names no subsystems; reactions are grouped by the subsystem or pathway that their identifiers have in BiGG, VMH, KEGG or MetaCyc, so a group may be only a fragment of its pathway.

reaction | equation | compartment | EC | gene rule | PMID
rxn07580: octanoyl-[acp]:protein N6-octanoyltransferase | Octanoyl-ACP + Apoprotein → H+ + ACP + Protein N6-(octanoyl)lysine | cytosol | 2.3.1.181 | - | -
rxn14033: protein N6-(octanoyl)lysine:sulfur sulfurtransferase | 2 S-Adenosyl-L-methionine + 2 S + Protein N6-(octanoyl)lysine → 2 L-Methionine + 2 5'-Deoxyadenosine + Protein N6-(lipoyl)lysine | cytosol | 2.8.1.8 | - | -
rxn07584: ATP:lipoate adenylyltransferase | ATP + H+ + Lipoate ⇌ PPi + Lipoyl-AMP | cytosol | 2.7.7.63 | - | -
rxn07585 | Lipoyl-AMP + Apoprotein → AMP + H+ + Protein N6-(lipoyl)lysine | cytosol | 2.7.7.63 | - | -